# One carbon pool by folate - Neisseria animaloris
KEGG pathway nani00670
Organism: Neisseria animaloris (Prokaryotes > Bacteria > Betaproteobacteria > Neisseria)
Derived from the reference map by orthology, which does not show that the pathway is active here.
Class: Metabolism > Metabolism of cofactors and vitamins

## C1-unit interconversion, prokaryotes (module M00140, complete in this genome)
Step 1: Tetrahydrofolate <=> 5,10-Methylenetetrahydrofolate. 5,10-Methylenetetrahydrofolate + Glycine + H2O <=> Tetrahydrofolate + L-Serine (R00945, EC 2.1.2.1). Catalysed by glycine hydroxymethyltransferase: glyA (NCTC12227_00604).
Step 2: 5,10-Methylenetetrahydrofolate <=> 5,10-Methenyltetrahydrofolate. 5,10-Methylenetetrahydrofolate + NADP+ <=> 5,10-Methenyltetrahydrofolate + NADPH (R01220, EC 1.5.1.5). Catalysed by methylenetetrahydrofolate dehydrogenase (NADP+) / methenyltetrahydrofolate cyclohydrolase: folD (NCTC12227_00082).
Step 3: 5,10-Methenyltetrahydrofolate <=> 10-Formyltetrahydrofolate. 5,10-Methenyltetrahydrofolate + H2O <=> 10-Formyltetrahydrofolate + H+ (R01655, EC 3.5.4.9). Catalysed by methylenetetrahydrofolate dehydrogenase (NADP+) / methenyltetrahydrofolate cyclohydrolase: folD.
Step 4: 10-Formyltetrahydrofolate <=> Tetrahydrofolate. Tetrahydrofolate + Formate + ATP <=> ADP + Orthophosphate + 10-Formyltetrahydrofolate (R00943, EC 6.3.4.3). Catalysed by formate--tetrahydrofolate ligase: fhs (NCTC12227_00077).

## Further reactions
  Tetrahydrofolate <=> 5,10-Methylenetetrahydrofolate. [Protein]-S8-aminomethyldihydrolipoyllysine + Tetrahydrofolate <=> Dihydrolipoylprotein + 5,10-Methylenetetrahydrofolate + Ammonia (R04125, EC 2.1.2.10). Catalysed by glycine cleavage system T protein (aminomethyltransferase): gcvT (NCTC12227_01517).
  5,10-Methylenetetrahydrofolate <=> Dihydrofolate. dUMP + 5,10-Methylenetetrahydrofolate <=> Dihydrofolate + dTMP (R02101, EC 2.1.1.45). Catalysed by thymidylate synthase: thyA (NCTC12227_01295).
  Dihydrofolate <=> Tetrahydrofolate. Tetrahydrofolate + NAD+ <=> Dihydrofolate + NADH + H+ (R00936, EC 1.5.1.3). Catalysed by dihydrofolate reductase: folA (NCTC12227_02001).
  Dihydrofolate <=> Tetrahydrofolate. Tetrahydrofolate + NADP+ <=> Dihydrofolate + NADPH + H+ (R00939, EC 1.5.1.3). Catalysed by dihydrofolate reductase: folA.
  5,10-Methylenetetrahydrofolate => 5-Methyltetrahydrofolate. 5-Methyltetrahydrofolate + NAD+ <=> 5,10-Methylenetetrahydrofolate + NADH + H+ (R07168, EC 1.5.1.54). Catalysed by methylenetetrahydrofolate reductase (NADH): metF (NCTC12227_01504).
  5,10-Methenyltetrahydrofolate => Folinic acid. Folinic acid <=> 5,10-Methenyltetrahydrofolate + H2O (R02300, EC 2.1.2.10). Catalysed by glycine cleavage system T protein (aminomethyltransferase): gcvT.
  Folinic acid => 5,10-Methenyltetrahydrofolate. ATP + Folinic acid + H+ <=> ADP + Orthophosphate + 5,10-Methenyltetrahydrofolate (R02301, EC 6.3.3.2). Catalysed by 5-formyltetrahydrofolate cyclo-ligase: NCTC12227_01940.
  5,10-Methenyltetrahydrofolate => Tetrahydrofolate. 5'-Phosphoribosylglycinamide + 5,10-Methenyltetrahydrofolate + H2O <=> 5'-Phosphoribosyl-N-formylglycinamide + Tetrahydrofolate (R04326, EC 2.1.2.2). Catalysed by phosphoribosylglycinamide formyltransferase 1: purN (NCTC12227_00653).
  10-Formyltetrahydrofolate => Tetrahydrofolate. L-Methionyl-tRNA + 10-Formyltetrahydrofolate <=> Tetrahydrofolate + N-Formylmethionyl-tRNA (R03940, EC 2.1.2.9). Catalysed by methionyl-tRNA formyltransferase: fmt (NCTC12227_01884).
  10-Formyltetrahydrofolate <=> Tetrahydrofolate. 10-Formyltetrahydrofolate + 5'-Phosphoribosylglycinamide <=> Tetrahydrofolate + 5'-Phosphoribosyl-N-formylglycinamide (R04325, EC 2.1.2.2). Catalysed by phosphoribosylglycinamide formyltransferase 1: purN.
  10-Formyltetrahydrofolate <=> Tetrahydrofolate. 10-Formyltetrahydrofolate + 1-(5'-Phosphoribosyl)-5-amino-4-imidazolecarboxamide <=> Tetrahydrofolate + 1-(5'-Phosphoribosyl)-5-formamido-4-imidazolecarboxamide (R04560, EC 2.1.2.3). Catalysed by phosphoribosylaminoimidazolecarboxamide formyltransferase / IMP cyclohydrolase: purH (NCTC12227_00271).
  Folate => Tetrahydrofolate. Tetrahydrofolate + 2 NAD+ <=> Folate + 2 NADH + 2 H+ (R00937, EC 1.5.1.3). Catalysed by dihydrofolate reductase: folA.
  Folate => Tetrahydrofolate. Tetrahydrofolate + 2 NADP+ <=> Folate + 2 NADPH + 2 H+ (R00940, EC 1.5.1.3). Catalysed by dihydrofolate reductase: folA.
  Folate <=> Dihydrofolate. Dihydrofolate + NAD+ <=> Folate + NADH + H+ (R02235, EC 1.5.1.3). Catalysed by dihydrofolate reductase: folA.
  Folate <=> Dihydrofolate. Dihydrofolate + NADP+ <=> Folate + NADPH + H+ (R02236, EC 1.5.1.3). Catalysed by dihydrofolate reductase: folA.

## Modules complete in this genome
  Tetrahydrofolate biosynthesis, GTP => THF (M00126)
  C1-unit interconversion, prokaryotes (M00140)
  Glycine cleavage system (M00621)
